L-citrulline biosynthesis in Hypericibacter adhaerens
Subsystem of Hypericibacter-adhaerens (paromita98/RECONSTRUCTION-OF-GENOME-SCALE-METABOLIC-MODEL), a genome-scale metabolic model of Hypericibacter adhaerens. It holds 12 reactions and 14 genes.

1. L-Glutamine amidohydrolase (rxn00189_c0), EC 3.5.1.38, 3.5.1.2
   H2O + L-Glutamine => NH3 + L-Glutamate  (cytosol)
   Genes: NZ_CP042582_1_4037389_4038069

2. ATP:L-glutamate 5-phosphotransferase (rxn00179_c0), EC 2.7.2.11
   ATP + L-Glutamate <=> ADP + L-Glutamyl 5-phosphate  (cytosol)
   Genes: NZ_CP042582_1_5138987_5140087

3. L-glutamate-5-semialdehyde:NADP+ 5-oxidoreductase (phosphorylating) (rxn02373_c0), EC 1.2.1.41
   H+ + NADPH + L-Glutamyl 5-phosphate => Phosphate + NADP + L-Glutamate5-semialdehyde  (cytosol)
   Genes: NZ_CP042582_1_5140255_5141376

4. L-Ornithine:2-oxo-acid aminotransferase (rxn00467_c0), EC 2.6.1.13
   2-Oxoglutarate + Ornithine <=> L-Glutamate + L-Glutamate5-semialdehyde  (cytosol)
   Genes: NZ_CP042582_1_4076895_4078169

5. L-glutamate 5-semialdehyde dehydratase (spontaneous) (rxn02374_c0)
   L-Glutamate5-semialdehyde => H2O + H+ + 1-Pyrroline-5-carboxylate  (cytosol)

6. L-Arginine amidinohydrolase (rxn00394_c0), EC 3.5.3.1
   H2O + L-Arginine => Urea + Ornithine  (cytosol)

7. L-ornithine:2-oxoglutarate aminotransferase (rxn00468_c0), EC 2.6.1.13
   2-Oxoglutarate + Ornithine => H2O + H+ + L-Glutamate + 3,4-Dihydro-2H-Pyrrole-2-carboxylate  (cytosol)
   Genes: NZ_CP042582_1_4076895_4078169

8. Carbamoyl-phosphate:L-ornithine carbamoyltransferase (rxn01019_c0), EC 2.1.3.3
   Carbamoylphosphate + Ornithine => Phosphate + H+ + Citrulline  (cytosol)
   Genes: NZ_CP042582_1_3218804_3217806

9. D-Glutamine amidohydrolase (rxn01153_c0), EC 3.5.1.38, 3.5.1.2
   H2O + D-Glutamine => NH3 + D-Glutamate  (cytosol)
   Genes: NZ_CP042582_1_4037389_4038069

10. (S)-4-Amino-5-oxopentanoate:NADP+ 5-oxidoreductase (rxn02990_c0), EC 1.2.1.41
   NADPH + L-Glutamyl 1-phosphate => Phosphate + NADP + L-Glutamate1-semialdehyde  (cytosol)
   Genes: NZ_CP042582_1_5140255_5141376

11. L-erythro-4-Hydroxyglutamate:NAD+ oxidoreductase (rxn03424_c0), EC 1.5.5.2
   2 H+ + NADH + 4-Hydroxy-L-glutamate <=> H2O + NAD + L-4-Hydroxyglutamatesemialdehyde  (cytosol)
   Genes: NZ_CP042582_1_1520506_1523526 or NZ_CP042582_1_1991488_1992942 or NZ_CP042582_1_2951513_2950020 or NZ_CP042582_1_4032008_4030599 or NZ_CP042582_1_4076570_4075095 or NZ_CP042582_1_5118402_5119871 or NZ_CP042582_1_5355824_5357293 or NZ_CP042582_1_714560_713142 or NZ_CP042582_1_722218_720725

12. proline oxidase (rxn13741_c0), EC 1.5.5.2
   L-Proline + Ubiquinone-8 => H+ + 1-Pyrroline-5-carboxylate + Ubiquinol-8  (cytosol)
   Genes: NZ_CP042582_1_1520506_1523526

Genes: NZ_CP042582_1_5138987_5140087, NZ_CP042582_1_4037389_4038069, NZ_CP042582_1_4076895_4078169, NZ_CP042582_1_3218804_3217806, NZ_CP042582_1_5140255_5141376, NZ_CP042582_1_1520506_1523526, NZ_CP042582_1_1991488_1992942, NZ_CP042582_1_2951513_2950020, NZ_CP042582_1_4032008_4030599, NZ_CP042582_1_4076570_4075095, NZ_CP042582_1_5118402_5119871, NZ_CP042582_1_5355824_5357293, NZ_CP042582_1_714560_713142, NZ_CP042582_1_722218_720725